Organism: Globisporangium ultimum DAOM BR144. Proteins placed by automatic annotation (unreviewed entries).

Member: trimethyllysine dioxygenase (EC 1.14.11.8). Genes: PYU1_G009947 (K3WYB6)
  N(6),N(6),N(6)-trimethyl-L-lysine + 2-oxoglutarate + O2 = (3S)-3-hydroxy-N(6),N(6),N(6)-trimethyl-L-lysine + succinate + CO2 [RHEA:14181]

Pathway: carnitine biosynthesis (amine and polyamine biosynthesis) in Globisporangium ultimum DAOM BR144.
